A KEGG organism pathway
Organism: Mycoplasmopsis arginini (Prokaryotes > Bacteria > Mycoplasmatota > Mycoplasmopsis)
Genes are placed on KEGG's reference pathway by orthology. The organism may not use every step.

[Reactions]
* L-Methionine => S-Adenosyl-L-methionine. Orthophosphate + Diphosphate + S-Adenosyl-L-methionine <=> ATP + L-Methionine + H2O (R00177, EC 2.5.1.6). Catalysed by S-adenosylmethionine synthetase: metK (MARG145_0745).
* 5'-Methylthioadenosine => 5-Methylthio-D-ribose. 5'-Methylthioadenosine + H2O <=> Adenine + 5-Methylthio-D-ribose (R01401, EC 3.2.2.9). Catalysed by adenosylhomocysteine nucleosidase: pfs (MARG145_0598).
* S-Adenosyl-L-homocysteine => S-Ribosyl-L-homocysteine. S-Adenosyl-L-homocysteine + H2O <=> S-Ribosyl-L-homocysteine + Adenine (R00194, EC 3.2.2.9). Catalysed by adenosylhomocysteine nucleosidase: pfs.
* Mercaptopyruvate => 3-Mercaptolactate. 3-Mercaptolactate + NAD+ <=> Mercaptopyruvate + NADH + H+ (R03104, EC 1.1.1.27). Catalysed by L-lactate dehydrogenase: mdh (MARG145_0610).

This pathway is Cysteine and methionine metabolism - Mycoplasmopsis arginini.
KEGG pathway marg00270
Class: Metabolism > Amino acid metabolism
